Nicotinate and nicotinamide metabolism - Pseudofrankia inefficax
KEGG pathway fri00760
Organism: Pseudofrankia inefficax (Prokaryotes > Bacteria > Actinomycetota > Pseudofrankia)
Genes are placed on KEGG's reference pathway by orthology. The organism may not use every step.
Class: Metabolism > Metabolism of cofactors and vitamins

NAD biosynthesis, aspartate => quinolinate => NAD (module M00115, complete in this genome):
1) L-Aspartate => Iminoaspartate. L-Aspartate + Oxygen <=> Iminoaspartate + Hydrogen peroxide (R00481, EC 1.4.3.16). Catalysed by L-aspartate oxidase: FraEuI1c_0171.
2) Iminoaspartate => Quinolinate. Quinolinate + 2 H2O + Orthophosphate <=> Iminoaspartate + Glycerone phosphate (R04292, EC 2.5.1.72). Catalysed by quinolinate synthase: FraEuI1c_1781.
3) Quinolinate => Nicotinate D-ribonucleotide. Nicotinate D-ribonucleotide + Diphosphate + CO2 <=> Quinolinate + 5-Phospho-alpha-D-ribose 1-diphosphate (R03348, EC 2.4.2.19). Catalysed by nicotinate-nucleotide pyrophosphorylase (carboxylating): FraEuI1c_0170.
4) Nicotinate D-ribonucleotide <=> Deamino-NAD+. ATP + Nicotinate D-ribonucleotide <=> Diphosphate + Deamino-NAD+ (R03005, EC 2.7.7.18). Catalysed by nicotinate-nucleotide adenylyltransferase: FraEuI1c_1983.
5) Deamino-NAD+ => NAD+. ATP + Deamino-NAD+ + L-Glutamine + H2O <=> AMP + Diphosphate + NAD+ + L-Glutamate (R00257, EC 6.3.5.1). Catalysed by NAD+ synthase (glutamine-hydrolysing): FraEuI1c_1745.

Further reactions:
* Maleic acid <=> Fumarate (R01087, EC 5.2.1.1). Catalysed by maleate isomerase: FraEuI1c_4424, FraEuI1c_3142.
* Succinate semialdehyde => Succinate. Succinate semialdehyde + NAD+ + H2O <=> Succinate + NADH + H+ (R00713, EC 1.2.1.16). Catalysed by succinate-semialdehyde dehydrogenase / glutarate-semialdehyde dehydrogenase: FraEuI1c_3976, FraEuI1c_5774, FraEuI1c_6453.
* Succinate semialdehyde => Succinate. Succinate semialdehyde + NADP+ + H2O <=> Succinate + NADPH + H+ (R00714, EC 1.2.1.16, 1.2.1.79). Catalysed by succinate-semialdehyde dehydrogenase / glutarate-semialdehyde dehydrogenase: FraEuI1c_3976, FraEuI1c_5774, FraEuI1c_6453.
* Nicotinate D-ribonucleotide <=> Nicotinate. Nicotinate D-ribonucleotide + Diphosphate + ADP + Orthophosphate <=> Nicotinate + 5-Phospho-alpha-D-ribose 1-diphosphate + ATP + H2O + H+ (R01724, EC 6.3.4.21). Catalysed by nicotinate phosphoribosyltransferase: FraEuI1c_5857.
* Nicotinate D-ribonucleotide => Nicotinate D-ribonucleoside. Nicotinate D-ribonucleotide + H2O <=> Nicotinate D-ribonucleoside + Orthophosphate (R03346, EC 3.1.3.5). Catalysed by 5'-nucleotidase: FraEuI1c_0453; 5'/3'-nucleotidase: FraEuI1c_2187.
* Nicotinate D-ribonucleoside <=> Nicotinate. Nicotinate D-ribonucleoside + Orthophosphate <=> Nicotinate + alpha-D-Ribose 1-phosphate + H+ (R02295, EC 2.4.2.1). Catalysed by purine-nucleoside phosphorylase: FraEuI1c_6131.
* Deamino-NAD+ => Nicotinate D-ribonucleotide. Deamino-NAD+ + H2O <=> AMP + Nicotinate D-ribonucleotide (R03004, EC 3.6.1.22). Catalysed by NAD+ diphosphatase: FraEuI1c_5159.
* Nicotinamide => Nicotinate. Nicotinamide + H2O <=> Nicotinate + Ammonia (R01268, EC 3.5.1.19). Catalysed by nicotinamidase/pyrazinamidase: FraEuI1c_2314.
* NAD+ => Nicotinamide D-ribonucleotide. NAD+ + H2O <=> AMP + Nicotinamide D-ribonucleotide (R00103, EC 3.6.1.22). Catalysed by NAD+ diphosphatase: FraEuI1c_5159.
* Nicotinamide D-ribonucleotide <=> NAD+. ATP + Nicotinamide D-ribonucleotide <=> Diphosphate + NAD+ (R00137, EC 2.7.7.18). Catalysed by nicotinate-nucleotide adenylyltransferase: FraEuI1c_1983.
* NAD+ => NADP+. ATP + NAD+ <=> ADP + NADP+ (R00104, EC 2.7.1.23). Catalysed by NAD+ kinase: FraEuI1c_1729, FraEuI1c_2608.
* NAD+ <=> NADP+. NADPH + NAD+ <=> NADP+ + NADH (R00112, EC 1.6.1.1). Catalysed by NAD(P) transhydrogenase: FraEuI1c_0689.
* NAD+ <=> NADP+. NADPH + NAD+ + H+ <=> NADP+ + NADH + H+ (R13176, EC 7.1.1.1). Catalysed by proton-translocating NAD(P)+ transhydrogenase subunit alpha: FraEuI1c_5770, FraEuI1c_5769; proton-translocating NAD(P)+ transhydrogenase subunit beta: FraEuI1c_5768.
* Nicotinamide D-ribonucleotide => Nicotinamide-beta-riboside. Nicotinamide D-ribonucleotide + H2O <=> Nicotinamide-beta-riboside + Orthophosphate (R02323, EC 3.1.3.5). Catalysed by 5'-nucleotidase: FraEuI1c_0453; 5'/3'-nucleotidase: FraEuI1c_2187.
* Nicotinamide-beta-riboside <=> Nicotinamide. Nicotinamide-beta-riboside + Orthophosphate <=> Nicotinamide + alpha-D-Ribose 1-phosphate (R02294, EC 2.4.2.1). Catalysed by purine-nucleoside phosphorylase: FraEuI1c_6131.

Modules complete in this genome:
* NAD biosynthesis, aspartate => quinolinate => NAD (M00115)
